Glyoxylate and dicarboxylate metabolism - Paenibacillus kyungheensis
KEGG pathway pka00630
Organism: Paenibacillus kyungheensis (Prokaryotes > Bacteria > Bacilli > Paenibacillus)
The steps and any description are KEGG's general ones. This genome's genes are matched to them by orthology.
Only part of this genome's gene assignments is listed here.
Class: Metabolism > Carbohydrate metabolism

[Glyoxylate cycle (module M00012, partly present)]
1) Acetyl-CoA + Oxaloacetate <=> Citrate. Citrate + CoA <=> Acetyl-CoA + H2O + Oxaloacetate (R00351, EC 2.3.3.1). Catalysed by citrate synthase: PQ456_07300.
2) Citrate <=> cis-Aconitate. Citrate <=> cis-Aconitate + H2O (R01325, EC 4.2.1.3). Catalysed by aconitate hydratase: acnA (PQ456_02895).
3) cis-Aconitate <=> Isocitrate. Isocitrate <=> cis-Aconitate + H2O (R01900, EC 4.2.1.3). Catalysed by aconitate hydratase: acnA.
4) Isocitrate => Glyoxylate. Reaction R00479.
5) Acetyl-CoA + Glyoxylate => (S)-Malate. Reaction R00472 or R00473 then R10612.
6) (S)-Malate <=> Oxaloacetate. (S)-Malate + NAD+ <=> Oxaloacetate + NADH + H+ (R00342, EC 1.1.1.37). Catalysed by malate dehydrogenase: mdh (PQ456_07310).

[Further reactions]
  2-Phosphoglycolate => Glycolate. 2-Phosphoglycolate + H2O <=> Glycolate + Orthophosphate (R01334, EC 3.1.3.18). Catalysed by phosphoglycolate phosphatase: PQ456_07245, PQ456_16805.
  Hydrogen peroxide => Oxygen. 2 Hydrogen peroxide <=> Oxygen + 2 H2O (R00009, EC 1.11.1.6). Catalysed by catalase: PQ456_09595, PQ456_20430.
  Glycine => L-Serine. 5,10-Methylenetetrahydrofolate + Glycine + H2O <=> Tetrahydrofolate + L-Serine (R00945, EC 2.1.2.1). Catalysed by glycine hydroxymethyltransferase: PQ456_20050.
  Glycine => Ammonia. Glycine + Tetrahydrofolate + NAD+ <=> 5,10-Methylenetetrahydrofolate + Ammonia + CO2 + NADH + H+ (R01221, EC 1.4.1.27). Catalysed by glycine cleavage system P protein (glycine dehydrogenase) subunit 1: gcvPA (PQ456_16725); glycine cleavage system P protein (glycine dehydrogenase) subunit 2: gcvPB (PQ456_16730); dihydrolipoyl dehydrogenase: lpdA (PQ456_12780), lpdA (PQ456_14395); glycine cleavage system T protein (aminomethyltransferase): gcvT (PQ456_16720); glycine cleavage system H protein: gcvH (PQ456_16715).
  Oxalate => Formate. Oxalate <=> Formate + CO2 (R00522, EC 4.1.1.2). Catalysed by oxalate decarboxylase: PQ456_04235.
  Formate <=> CO2. Formate + NAD+ <=> H+ + CO2 + NADH (R00519, EC 1.17.1.9). Catalysed by formate dehydrogenase major subunit: fdhF (PQ456_04570), fdhF (PQ456_16350).
  L-Glutamate => L-Glutamine. ATP + L-Glutamate + Ammonia <=> ADP + Orthophosphate + L-Glutamine (R00253, EC 6.3.1.2). Catalysed by glutamine synthetase: glnA (PQ456_06875), glnA (PQ456_13005).
  D-Glycerate => 2-Phospho-D-glycerate. D-Glycerate + ATP <=> 2-Phospho-D-glycerate + ADP (R08572, EC 2.7.1.165). Catalysed by glycerate 2-kinase: PQ456_22315.
  Acetate => Acetyl-CoA. ATP + Acetate + CoA <=> AMP + Diphosphate + Acetyl-CoA (R00235, EC 6.2.1.1). Catalysed by acetyl-CoA synthetase: acsA (PQ456_09965), PQ456_10800.
  4-Hydroxy-2-oxoglutarate <=> Pyruvate + Glyoxylate (R00470, EC 4.1.3.42). Catalysed by 2-dehydro-3-deoxyphosphogluconate aldolase / (4S)-4-hydroxy-2-oxoglutarate aldolase: PQ456_16815.
  N-Formylderivatives => Formate. 10-Formyltetrahydrofolate + H2O <=> Formate + Tetrahydrofolate (R00944, EC 3.5.1.10). Catalysed by formyltetrahydrofolate deformylase: purU (PQ456_06040).

[Modules complete in this genome]
  Glycine cleavage system (M00621)
